MapMan bin: secondary metabolism > isoprenoids > tocopherol biosynthesis > hydroxyphenylpyruvate dioxygenase
Species: Eucalyptus grandis
Database: MapMan bin assignment (MapMan 3, Phytozome 201)
Identifier: 16.1.3.1
Parent bin: secondary metabolism > isoprenoids > tocopherol biosynthesis

Genes assigned to this bin (2):
- LOC104442253 (4-hydroxyphenylpyruvate dioxygenase)
- LOC104442261 (4-hydroxyphenylpyruvate dioxygenase)
